Pentose phosphate pathway in Novipirellula artificiosorum

Class: Carbohydrate degradation. Proteins placed by automatic annotation (unreviewed entries).

Sub-pathway: D-ribulose 5-phosphate from D-glucose 6-phosphate (oxidative stage)
Step 1 of 3: glucose-6-phosphate dehydrogenase (NADP(+)) (EC 1.1.1.49); glucose-6-phosphate dehydrogenase [NAD(P)(+)] (EC 1.1.1.363). Genes: zwf (Poly41_25190, A0A5C6DQV3)
  D-glucose 6-phosphate + NADP(+) = 6-phospho-D-glucono-1,5-lactone + NADPH + H(+) [RHEA:15841]
Step 2 of 3: 6-phosphogluconolactonase (EC 3.1.1.31). Genes: pgl_1 (Poly41_19000, A0A5C6DUM6)
  6-phospho-D-glucono-1,5-lactone + H2O = 6-phospho-D-gluconate + H(+) [RHEA:12556]
Step 3 of 3: phosphogluconate dehydrogenase (NADP(+)-dependent, decarboxylating) (EC 1.1.1.44). Genes: gndA (Poly41_59500, A0A5C6D934)
  6-phospho-D-gluconate + NADP(+) = D-ribulose 5-phosphate + CO2 + NADPH [RHEA:10116]
